Transport, extracellular in Bacillus drentensis FJAT 10044
Subsystem of EMBL GEMs Bacillus drentensis FJAT 10044, a genome-scale metabolic model of Bacillus drentensis FJAT 10044. It holds 40 reactions and 40 genes.
The model file names no subsystems; reactions are grouped by the subsystem or pathway that their identifiers have in BiGG, VMH, KEGG or MetaCyc, so a group may be only a fragment of its pathway.

- 4-Aminobutanoate [extracellular space] + H+ [extracellular space] <-> 4-Aminobutanoate [cytosol] + H+ [cytosol]. 4 aminobutyrate reversible transport in via proton symport, encoded by A6753_RS22175 [WP_066258233_1].
- Acetaldehyde [extracellular space] <-> Acetaldehyde [cytosol]. Acetaldehyde reversible transport, spontaneous (no gene).
- L-Alanine [extracellular space] + H+ [extracellular space] <-> L-Alanine [cytosol] + H+ [cytosol]. L alanine reversible transport via proton symport, encoded by A6753_RS11495 [WP_066253308_1] or A6753_RS25035 [WP_066259336_1].
- L-Arginine [extracellular space] + H+ [extracellular space] -> L-Arginine [cytosol] + H+ [cytosol]. L arganine reversible transport via proton symport, encoded by A6753_RS06320 [WP_066251155_1] or A6753_RS11725 [WP_066253416_1].
- Benzoate [extracellular space] <-> Benzoate [cytosol]. Benzoate transport (diffusion), spontaneous (no gene).
- 1,5-Diaminopentane [cytosol] + H+ [extracellular space] + L-Lysine [extracellular space] -> H+ [cytosol] + L-Lysine [cytosol] + 1,5-Diaminopentane [extracellular space]. Lysine/Cadaverine antiporter, no gene assigned.
- CO2 [extracellular space] <-> CO2 [cytosol]. CO2 transporter via diffusion, spontaneous (no gene).
- Cytidine [extracellular space] + Sodium [extracellular space] -> Cytidine [cytosol] + Sodium [cytosol]. Cytidine transport in via sodium symport, encoded by A6753_RS04485 [WP_066250218_1].
- Deoxyadenosine [extracellular space] + H+ [extracellular space] -> Deoxyadenosine [cytosol] + H+ [cytosol]. Deoxyadenosine transport in via proton symport, encoded by A6753_RS04485 [WP_066250218_1] or A6753_RS15795 [WP_066255420_1].
- Deoxycytidine [extracellular space] + H+ [extracellular space] -> Deoxycytidine [cytosol] + H+ [cytosol]. Deoxycytidine transport in via proton symport, encoded by A6753_RS04485 [WP_066250218_1].
- ATP [cytosol] + H2O [cytosol] + Deoxyribose [extracellular space] -> ADP [cytosol] + H+ [cytosol] + Phosphate [cytosol] + Deoxyribose [cytosol]. Deoxyribose transport via ABC system, no gene assigned.
- Deoxyuridine [extracellular space] + H+ [extracellular space] -> Deoxyuridine [cytosol] + H+ [cytosol]. Deoxyuridine transport in via proton symport, encoded by A6753_RS04485 [WP_066250218_1].
- Ethanolamine [extracellular space] <-> Ethanolamine [cytosol]. Ethanolamine transport via diffusion  extracellular, encoded by A6753_RS12435 [WP_066253767_1].
- Glycolate [extracellular space] + H+ [extracellular space] <-> Glycolate [cytosol] + H+ [cytosol]. Glycolate transport via proton symport, reversible, encoded by A6753_RS09115 [WP_066252373_1].
- Glycine [extracellular space] + H+ [extracellular space] <-> Glycine [cytosol] + H+ [cytosol]. Glycine reversible transport via proton symport, encoded by A6753_RS11495 [WP_066253308_1] or A6753_RS15585 [WP_066255314_1] or A6753_RS24975 [WP_066259308_1].
- Guanosine [extracellular space] + H+ [extracellular space] -> Guanosine [cytosol] + H+ [cytosol]. Guanosine transport in via proton symport, encoded by A6753_RS15795 [WP_066255420_1].
- Guanine [extracellular space] + H+ [extracellular space] -> Guanine [cytosol] + H+ [cytosol]. Guanine reversible transport via proton symport, encoded by A6753_RS03330 [WP_066249684_1] or A6753_RS24515 [WP_066259057_1].
- H2O [extracellular space] <-> H2O [cytosol]. H2O transport via diffusion, spontaneous (no gene).
- Hydrogen sulfide [extracellular space] <-> Hydrogen sulfide [cytosol]. H2St, spontaneous (no gene).
- H+ [extracellular space] + Hypoxanthine [extracellular space] -> H+ [cytosol] + Hypoxanthine [cytosol]. Hypoxanthine reversible transport via proton symport, encoded by A6753_RS03330 [WP_066249684_1] or A6753_RS24515 [WP_066259057_1].
- H+ [extracellular space] + L-Idonate [extracellular space] <-> H+ [cytosol] + L-Idonate [cytosol]. L-idonate transport via proton symport, reversible (EC 3.6.3), encoded by A6753_RS00290 [WP_066248316_1].
- H+ [extracellular space] + Potassium [extracellular space] -> H+ [cytosol] + Potassium [cytosol]. Potassium reversible transport  via proton symport, encoded by WP_066249500.1 or A6753_RS09360 [WP_066252451_1] or (A6753_RS09360 [WP_066252451_1] and A6753_RS18730 [WP_066256826_1]).
- H+ [extracellular space] + L-Lactate [extracellular space] <-> H+ [cytosol] + L-Lactate [cytosol]. L lactate reversible transport via proton symport, encoded by A6753_RS09115 [WP_066252373_1].
- H+ [extracellular space] + L-Lysine [extracellular space] -> H+ [cytosol] + L-Lysine [cytosol]. L lysine reversible transport via proton symport, encoded by A6753_RS17965 [WP_066256427_1].
- ATP [cytosol] + H2O [cytosol] + Maltotetraose [extracellular space] -> ADP [cytosol] + H+ [cytosol] + Maltotetraose [cytosol] + Phosphate [cytosol]. Maltotetraose transport via ABC system (EC 3.6.3), no gene assigned.
- Sodium [cytosol] + H+ [extracellular space] -> H+ [cytosol] + Sodium [extracellular space]. Sodium proton antiporter  HNA is 11, encoded by A6753_RS00175 [WP_066248264_1] or A6753_RS00180 [WP_066248267_1] or A6753_RS00185 [WP_066248270_1] or A6753_RS00190 [WP_066248274_1] or A6753_RS00195 [WP_066248275_1] or WP_066248278.1 or mnhG [WP_066248280_1] or A6753_RS04330 [WP_066250149_1] or A6753_RS08585 [WP_066252206_1] or A6753_RS17805 [WP_066256363_1].
- Ammonium [extracellular space] <-> Ammonium [cytosol]. Ammonia reversible transport, encoded by A6753_RS06165 [WP_066251085_1] (can also be spontaneous).
- O2 [extracellular space] <-> O2 [cytosol]. O2 transport  diffusion, spontaneous (no gene).
- H+ [extracellular space] + Phosphate [extracellular space] <-> H+ [cytosol] + Phosphate [cytosol]. Phosphate reversible transport via symport, encoded by A6753_RS07715 [WP_066251752_1].
- Sodium [extracellular space] + (R)-Pantothenate [extracellular space] <-> Sodium [cytosol] + (R)-Pantothenate [cytosol]. Pantothenate sodium symporter, encoded by panF [WP_066258805_1].
- H+ [extracellular space] + L-Proline [extracellular space] <-> H+ [cytosol] + L-Proline [cytosol]. L proline reversible transport via proton symport, encoded by putP [WP_066249826_1] or A6753_RS06870 [WP_066251406_1] or alaP [WP_066251820_1].
- Spermidine [cytosol] + H+ [extracellular space] -> H+ [cytosol] + Spermidine [extracellular space]. Spermidine transport out via proton antiport, encoded by norA [WP_066254024_1].
- Sodium [extracellular space] + Thymidine [extracellular space] -> Sodium [cytosol] + Thymidine [cytosol]. Thymidine transport in via sodium symport, encoded by A6753_RS04485 [WP_066250218_1].
- H+ [extracellular space] + Thiamin [extracellular space] -> H+ [cytosol] + Thiamin [cytosol]. Thiamine transport in via proton symport, no gene assigned.
- Uracil [extracellular space] <-> Uracil [cytosol]. Uracil transport via facilated diffusion, encoded by A6753_RS00220 [WP_082797471_1].
- Urea [extracellular space] <-> Urea [cytosol]. Urea transport via facilitate diffusion, encoded by A6753_RS04480 [WP_066250216_1] or A6753_RS05290 [WP_066363295_1].
- H+ [extracellular space] + Uridine [extracellular space] -> H+ [cytosol] + Uridine [cytosol]. Uridine transport in via proton symport, encoded by A6753_RS00235 [WP_066248294_1] or A6753_RS04485 [WP_066250218_1].
- Sodium [extracellular space] + Uridine [extracellular space] -> Sodium [cytosol] + Uridine [cytosol]. Uridine transport in via sodium symport, encoded by A6753_RS04485 [WP_066250218_1].
- Xanthine [extracellular space] <-> Xanthine [cytosol]. Xanthine reversible transport, encoded by A6753_RS13365 [WP_066254213_1].
- H+ [extracellular space] + Xanthosine [extracellular space] <-> H+ [cytosol] + Xanthosine [cytosol]. Xanthosine transport in via proton symport, encoded by A6753_RS00235 [WP_066248294_1] or A6753_RS15795 [WP_066255420_1].

Genes: A6753_RS22175, A6753_RS11495, A6753_RS25035, A6753_RS06320, A6753_RS11725, A6753_RS04485, A6753_RS15795, A6753_RS12435, A6753_RS09115, A6753_RS15585, A6753_RS24975, A6753_RS03330, A6753_RS24515, A6753_RS00290, WP_066249500.1, A6753_RS09360, A6753_RS18730, A6753_RS17965, A6753_RS00175, A6753_RS00180, A6753_RS00185, A6753_RS00190, A6753_RS00195, WP_066248278.1, mnhG, A6753_RS04330, A6753_RS08585, A6753_RS17805, A6753_RS06165, A6753_RS07715, panF, putP, A6753_RS06870, alaP, norA, A6753_RS00220, A6753_RS04480, A6753_RS05290, A6753_RS00235, A6753_RS13365